Anaplerotic Reactions in Nitrosomonas ureae Nm10
Subsystem of EMBL GEMs Nitrosomonas ureae Nm10, a genome-scale metabolic model of Nitrosomonas ureae Nm10. It holds 4 reactions and 4 genes.
The model file names no subsystems; reactions are grouped by the subsystem or pathway that their identifiers have in BiGG, VMH, KEGG or MetaCyc, so a group may be only a fragment of its pathway.

1. Malic enzyme (NAD) (ME1), EC 1.1.1.39
   L-Malate + NAD+ => CO2 + NADH + Pyruvate  (cytosol)
   Genes: WP_062559108.1

2. Inorganic diphosphatase (PPA), EC 3.6.1.1
   H2O + Diphosphate => H+ + 2 Phosphate  (cytosol)
   Genes: WP_013647590.1 or WP_062560026.1

3. Inorganic triphosphatase (PPA2), EC 3.6.1.25
   H2O + Inorganic triphosphate => H+ + Phosphate + Diphosphate  (cytosol)
   Genes: WP_062560026.1

4. Phosphoenolpyruvate carboxylase (PPC), EC 4.1.1.31
   CO2 + H2O + Phosphoenolpyruvate => H+ + Oxaloacetate + Phosphate  (cytosol)
   Genes: WP_062558091.1

Genes: WP_062559108.1, WP_013647590.1, WP_062560026.1, WP_062558091.1